Vesicle trafficking > exocytic trafficking > exocytosis regulation > Exocyst-associated SCD complex > component SCD1
Triticum dicoccoides, MapMan bin assignment (PLAZA 5.0)

Identifier: 22.5.2.1.1
Parent bin: Vesicle trafficking > exocytic trafficking > exocytosis regulation > Exocyst-associated SCD complex

Genes assigned to this bin (2):
- LOC119276142 (DENN domain and WD repeat-containing protein SCD1-like)
- LOC119268244 (DENN domain and WD repeat-containing protein SCD1-like)
